Pathway: Efferocytosis - Magnetospirillum sp. XM-1
KEGG pathway magx04148
Organism: Magnetospirillum sp. XM-1 (Prokaryotes > Bacteria > Alphaproteobacteria > Magnetospirillum)
Genes are placed on KEGG's reference pathway by orthology. The organism may not use every step.
Class: Cellular Processes > Transport and catabolism

Genes:
* rocF (XM1_3178): Arginase [K01476; EC 3.5.3.1]
* XM1_4207: Putative Orn/DAP/Arg decarboxylase 2 [K01581; EC 4.1.1.17]
* XM1_2016: putative Lysine/ornithine decarboxylase [K01581; EC 4.1.1.17]
* speC (XM1_4223): Ornithine decarboxylase [K01581; EC 4.1.1.17]
* petA (XM1_0304): Ubiquinol-cytochrome c reductase iron-sulfur subunit [K00411; EC 7.1.1.8]
